A KEGG organism pathway
Organism: Paenibacillus salivarius (Prokaryotes > Bacteria > Bacilli > Paenibacillus)
Derived from the reference map by orthology, which does not show that the pathway is active here.
Only part of this genome's gene assignments is listed here.

[Reaction sequence 1 (genes listed for only part of it)]
(1) beta-D-Glucose 6-phosphate => D-Glucono-1,5-lactone 6-phosphate. Reaction R02736 or R10907.
(2) D-Glucono-1,5-lactone 6-phosphate => 6-Phospho-D-gluconate. Reaction R02035.
(3) 6-Phospho-D-gluconate => D-Ribulose 5-phosphate. 6-Phospho-D-gluconate + NADP+ <=> D-Ribulose 5-phosphate + CO2 + NADPH + H+ (R01528, EC 1.1.1.44). Catalysed by 6-phosphogluconate dehydrogenase: gndA (ACSFXJ_09980). Alternatively: 6-Phospho-D-gluconate + NAD+ <=> D-Ribulose 5-phosphate + CO2 + NADH + H+ (R10221, EC 1.1.1.343). Catalysed by 6-phosphogluconate dehydrogenase: gndA.

Name of this pathway: Pentose phosphate pathway - Paenibacillus salivarius
KEGG pathway pady00030
Class: Metabolism > Carbohydrate metabolism
